One subsystem of Flavobacterium_frigidarium_A4_bc51__testmultiplegenomes.RAST.fbamodel (TheMEMOLab/SalmonMicrobialGenomeAtlas_SMGA), a genome-scale metabolic model of Flavobacterium frigidarium: 11 reactions and 8 genes.
The model file names no subsystems; reactions are grouped by the subsystem or pathway that their identifiers have in BiGG, VMH, KEGG or MetaCyc, so a group may be only a fragment of its pathway.

- 2 Acetyl-CoA => CoA + Acetoacetyl-CoA in the cytosol_0. Acetyl-CoA:acetyl-CoA C-acetyltransferase (EC 2.3.1.9), encoded by Flavobacterium_frigidarium_A4_bc51__testmultiplegenomes.RAST.CDS.298.
- NAD + (S)-3-Hydroxybutyryl-CoA <=> NADH + H+ + Acetoacetyl-CoA in the cytosol_0. (S)-3-Hydroxybutanoyl-CoA:NAD+ oxidoreductase (EC 1.1.1.211, 1.1.1.35), encoded by Flavobacterium_frigidarium_A4_bc51__testmultiplegenomes.RAST.CDS.289 or Flavobacterium_frigidarium_A4_bc51__testmultiplegenomes.RAST.CDS.2317 or Flavobacterium_frigidarium_A4_bc51__testmultiplegenomes.RAST.CDS.1382.
- (S)-3-Hydroxybutyryl-CoA => H2O + Crotonyl-CoA in the cytosol_0. (S)-3-Hydroxybutanoyl-CoA hydro-lyase (EC 4.2.1.-, 4.2.1.17, 4.2.1.55), encoded by Flavobacterium_frigidarium_A4_bc51__testmultiplegenomes.RAST.CDS.2317.
- Crotonyl-CoA + FADH2 => FAD + H+ + Butyryl-CoA in the cytosol_0. Butanoyl-CoA:oxygen 2-oxidoreductase (EC 1.3.3.6, 1.3.8.1, 1.3.99.-), encoded by Flavobacterium_frigidarium_A4_bc51__testmultiplegenomes.RAST.CDS.1860 or (Flavobacterium_frigidarium_A4_bc51__testmultiplegenomes.RAST.CDS.3090 or Flavobacterium_frigidarium_A4_bc51__testmultiplegenomes.RAST.CDS.1036).
- FAD + H+ + Octanoyl-CoA <=> FADH2 + (2E)-Octenoyl-CoA in the cytosol_0. Octanoyl-CoA:oxygen 2-oxidoreductase (EC 1.3.3.6, 1.3.99.-, 1.3.99.13), encoded by Flavobacterium_frigidarium_A4_bc51__testmultiplegenomes.RAST.CDS.1860 or (Flavobacterium_frigidarium_A4_bc51__testmultiplegenomes.RAST.CDS.3090 or Flavobacterium_frigidarium_A4_bc51__testmultiplegenomes.RAST.CDS.1036).
- FAD + H+ + Lauroyl-CoA <=> FADH2 + (2E)-Dodecenoyl-CoA in the cytosol_0. Lauroyl-CoA:(acceptor) 2,3-oxidoreductase (EC 1.3.3.6, 1.3.99.-, 1.3.99.13), encoded by Flavobacterium_frigidarium_A4_bc51__testmultiplegenomes.RAST.CDS.1860 or (Flavobacterium_frigidarium_A4_bc51__testmultiplegenomes.RAST.CDS.1036 or Flavobacterium_frigidarium_A4_bc51__testmultiplegenomes.RAST.CDS.3090).
- FAD + H+ + Decanoyl-CoA <=> FADH2 + (2E)-Decenoyl-CoA in the cytosol_0. Decanoyl-CoA:(acceptor) 2,3-oxidoreductase (EC 1.3.3.6, 1.3.99.-, 1.3.99.13), encoded by Flavobacterium_frigidarium_A4_bc51__testmultiplegenomes.RAST.CDS.1860 or (Flavobacterium_frigidarium_A4_bc51__testmultiplegenomes.RAST.CDS.1036 or Flavobacterium_frigidarium_A4_bc51__testmultiplegenomes.RAST.CDS.3090).
- FAD + H+ + Glutaryl-CoA => CO2 + Crotonyl-CoA + FADH2 in the cytosol_0. Glutaryl-CoA:(acceptor) 2,3-oxidoreductase (decarboxylating) (EC 1.3.99.7), encoded by (Flavobacterium_frigidarium_A4_bc51__testmultiplegenomes.RAST.CDS.3090 or Flavobacterium_frigidarium_A4_bc51__testmultiplegenomes.RAST.CDS.1036) or Flavobacterium_frigidarium_A4_bc51__testmultiplegenomes.RAST.CDS.2149.
- FAD + H+ + Myristoyl-CoA <=> FADH2 + (2E)-Tetradecenoyl-CoA in the cytosol_0. Tetradecanoyl-CoA:(acceptor) 2,3-oxidoreductase (EC 1.3.3.6, 1.3.99.-, 1.3.99.13), encoded by Flavobacterium_frigidarium_A4_bc51__testmultiplegenomes.RAST.CDS.1036 or Flavobacterium_frigidarium_A4_bc51__testmultiplegenomes.RAST.CDS.3090.
- FAD + H+ + Palmitoyl-CoA <=> FADH2 + (2E)-Hexadecenoyl-CoA in the cytosol_0. Palmitoyl-CoA:oxygen 2-oxidoreductase (EC 1.3.3.6, 1.3.8.9, 1.3.99.-), encoded by Flavobacterium_frigidarium_A4_bc51__testmultiplegenomes.RAST.CDS.1860 or (Flavobacterium_frigidarium_A4_bc51__testmultiplegenomes.RAST.CDS.1036 or Flavobacterium_frigidarium_A4_bc51__testmultiplegenomes.RAST.CDS.3090).
- FAD + H+ + Hexanoyl-CoA <=> FADH2 + (2E)-Hexenoyl-CoA in the cytosol_0. Hexanoyl-CoA:(acceptor) 2,3-oxidoreductase (EC 1.3.3.6, 1.3.8.1, 1.3.99.-), encoded by Flavobacterium_frigidarium_A4_bc51__testmultiplegenomes.RAST.CDS.1860 or (Flavobacterium_frigidarium_A4_bc51__testmultiplegenomes.RAST.CDS.1036 or Flavobacterium_frigidarium_A4_bc51__testmultiplegenomes.RAST.CDS.3090).

Genes: Flavobacterium_frigidarium_A4_bc51__testmultiplegenomes.RAST.CDS.298, Flavobacterium_frigidarium_A4_bc51__testmultiplegenomes.RAST.CDS.2317, Flavobacterium_frigidarium_A4_bc51__testmultiplegenomes.RAST.CDS.1860, Flavobacterium_frigidarium_A4_bc51__testmultiplegenomes.RAST.CDS.3090, Flavobacterium_frigidarium_A4_bc51__testmultiplegenomes.RAST.CDS.1036, Flavobacterium_frigidarium_A4_bc51__testmultiplegenomes.RAST.CDS.289, Flavobacterium_frigidarium_A4_bc51__testmultiplegenomes.RAST.CDS.1382, Flavobacterium_frigidarium_A4_bc51__testmultiplegenomes.RAST.CDS.2149

Subsystem: Fatty Acid Degradation